Organism: Microbispora catharanthi. Proteins placed by automatic annotation (unreviewed entries).

Member: N-acylneuraminate cytidylyltransferase (EC 2.7.7.43). Genes: FH610_003685 (A0A5N6C2R7)
  an N-acylneuraminate + CTP = a CMP-N-acyl-beta-neuraminate + diphosphate [RHEA:11344]

Pathway: N-acetylneuraminate metabolism (amino-sugar metabolism) in Microbispora catharanthi.
